7-cyano-7-deazaguanine biosynthesis in Paenibacillus yonginensis

Class: Purine metabolism. Proteins placed by automatic annotation (unreviewed entries).

Member: 6-carboxytetrahydropterin synthase (EC 4.1.2.50). Genes: AWM70_02435 (A0A1B1MWP1)
  7,8-dihydroneopterin 3'-triphosphate + H2O = 6-carboxy-5,6,7,8-tetrahydropterin + triphosphate + acetaldehyde + 2 H(+) [RHEA:27966]
Member: 7-carboxy-7-deazaguanine synthase (EC 4.3.99.3). Genes: queE (AWM70_02430, A0A1B1N6K0)
  6-carboxy-5,6,7,8-tetrahydropterin + H(+) = 7-carboxy-7-carbaguanine + NH4(+) [RHEA:27974]
Member: 7-cyano-7-deazaguanine synthase (EC 6.3.4.20). Genes: queC (AWM70_02440, A0A1B1MWM6)
  7-carboxy-7-carbaguanine + NH4(+) + 2 ATP = 7-cyano-7-carbaguanine + 2 AMP + 2 diphosphate + 2 H(+) [RHEA:27982]
